Terpenoid backbone biosynthesis - Marinibacterium anthonyi
KEGG pathway manh00900
Organism: Marinibacterium anthonyi (Prokaryotes > Bacteria > Alphaproteobacteria > Marinibacterium)
Projected from a reference pathway through KEGG orthologs, so not all of it need apply to this organism.
Class: Metabolism > Metabolism of terpenoids and polyketides

## C5 isoprenoid biosynthesis, non-mevalonate pathway (module M00096, complete in this genome)
Step 1: D-Glyceraldehyde 3-phosphate + Pyruvate <=> 1-Deoxy-D-xylulose 5-phosphate. Pyruvate + D-Glyceraldehyde 3-phosphate <=> 1-Deoxy-D-xylulose 5-phosphate + CO2 (R05636, EC 2.2.1.7). Catalysed by 1-deoxy-D-xylulose-5-phosphate synthase: dxs_1 (LA6_004933).
Step 2: 1-Deoxy-D-xylulose 5-phosphate => 2-C-Methyl-D-erythritol 4-phosphate. 2-C-Methyl-D-erythritol 4-phosphate + NADP+ <=> 1-Deoxy-D-xylulose 5-phosphate + NADPH + H+ (R05688, EC 1.1.1.267). Catalysed by 1-deoxy-D-xylulose-5-phosphate reductoisomerase: dxr (LA6_002838).
Step 3: 2-C-Methyl-D-erythritol 4-phosphate => 4-(Cytidine 5'-diphospho)-2-C-methyl-D-erythritol. 2-C-Methyl-D-erythritol 4-phosphate + CTP <=> 4-(Cytidine 5'-diphospho)-2-C-methyl-D-erythritol + Diphosphate (R05633, EC 2.7.7.60). Catalysed by 2-C-methyl-D-erythritol 4-phosphate cytidylyltransferase / 2-C-methyl-D-erythritol 2,4-cyclodiphosphate synthase: ispDF (LA6_002784).
Step 4: 4-(Cytidine 5'-diphospho)-2-C-methyl-D-erythritol => 2-Phospho-4-(cytidine 5'-diphospho)-2-C-methyl-D-erythritol. 4-(Cytidine 5'-diphospho)-2-C-methyl-D-erythritol + ATP <=> 2-Phospho-4-(cytidine 5'-diphospho)-2-C-methyl-D-erythritol + ADP (R05634, EC 2.7.1.148). Catalysed by 4-diphosphocytidyl-2-C-methyl-D-erythritol kinase: ispE (LA6_000947).
Step 5: 2-Phospho-4-(cytidine 5'-diphospho)-2-C-methyl-D-erythritol => 2-C-Methyl-D-erythritol 2,4-cyclodiphosphate. 2-Phospho-4-(cytidine 5'-diphospho)-2-C-methyl-D-erythritol <=> 2-C-Methyl-D-erythritol 2,4-cyclodiphosphate + CMP (R05637, EC 4.6.1.12). Catalysed by 2-C-methyl-D-erythritol 4-phosphate cytidylyltransferase / 2-C-methyl-D-erythritol 2,4-cyclodiphosphate synthase: ispDF.
Step 6: 2-C-Methyl-D-erythritol 2,4-cyclodiphosphate => 1-Hydroxy-2-methyl-2-butenyl 4-diphosphate. 2-C-Methyl-D-erythritol 2,4-cyclodiphosphate + 2 Reduced ferredoxin <=> 1-Hydroxy-2-methyl-2-butenyl 4-diphosphate + H2O + 2 Oxidized ferredoxin (R08689, EC 1.17.7.1). Catalysed by (E)-4-hydroxy-3-methylbut-2-enyl-diphosphate synthase: ispG (LA6_001571). Alternatively: 1-Hydroxy-2-methyl-2-butenyl 4-diphosphate + H2O + Oxidized flavodoxin <=> 2-C-Methyl-D-erythritol 2,4-cyclodiphosphate + Reduced flavodoxin (R10859, EC 1.17.7.3). Catalysed by (E)-4-hydroxy-3-methylbut-2-enyl-diphosphate synthase: ispG.
Step 7: 1-Hydroxy-2-methyl-2-butenyl 4-diphosphate => Isopentenyl diphosphate. 1-Hydroxy-2-methyl-2-butenyl 4-diphosphate + 2 Reduced ferredoxin + 2 H+ <=> Isopentenyl diphosphate + 2 Oxidized ferredoxin + H2O (R05884, EC 1.17.7.4). Catalysed by 4-hydroxy-3-methylbut-2-en-1-yl diphosphate reductase: ispH (LA6_004442).
Step 8: Isopentenyl diphosphate <=> Dimethylallyl diphosphate (R01123, EC 5.3.3.2). Catalysed by isopentenyl-diphosphate Delta-isomerase: idi (LA6_005248).

## C10-C20 isoprenoid biosynthesis, bacteria (module M00364, complete in this genome)
Step 1: Dimethylallyl diphosphate + Isopentenyl diphosphate => Geranyl diphosphate. Dimethylallyl diphosphate + Isopentenyl diphosphate <=> Diphosphate + Geranyl diphosphate (R01658, EC 2.5.1.1). Catalysed by farnesyl diphosphate synthase: ispA (LA6_004932).
Step 2: Geranyl diphosphate + Isopentenyl diphosphate => trans,trans-Farnesyl diphosphate. Geranyl diphosphate + Isopentenyl diphosphate <=> Diphosphate + trans,trans-Farnesyl diphosphate (R02003, EC 2.5.1.10). Catalysed by farnesyl diphosphate synthase: ispA.
Step 3: trans,trans-Farnesyl diphosphate + Isopentenyl diphosphate => Geranylgeranyl diphosphate. Reaction R02061. No gene is listed for this step.

## Further reactions
Acetyl-CoA <=> Acetoacetyl-CoA. 2 Acetyl-CoA <=> CoA + Acetoacetyl-CoA (R00238, EC 2.3.1.9). Catalysed by acetyl-CoA C-acetyltransferase: pcaF (LA6_000158), bktB (LA6_000357), phbA (LA6_000956), fadA_1 (LA6_001250), fadA_3 (LA6_003799), fadA_4 (LA6_005413).
1-Hydroxy-2-methyl-2-butenyl 4-diphosphate => Dimethylallyl diphosphate. Dimethylallyl diphosphate + 2 Oxidized ferredoxin + H2O <=> 1-Hydroxy-2-methyl-2-butenyl 4-diphosphate + 2 Reduced ferredoxin + 2 H+ (R08210, EC 1.17.7.4). Catalysed by 4-hydroxy-3-methylbut-2-en-1-yl diphosphate reductase: ispH.
trans,trans-Farnesyl diphosphate => di-trans,poly-cis-Undecaprenyl diphosphate. trans,trans-Farnesyl diphosphate + 8 Isopentenyl diphosphate <=> di-trans,poly-cis-Undecaprenyl diphosphate + 8 Diphosphate (R06447, EC 2.5.1.31). Catalysed by undecaprenyl diphosphate synthase: uppS (LA6_002840).
trans,trans-Farnesyl diphosphate => all-trans-Octaprenyl diphosphate. trans,trans-Farnesyl diphosphate + 5 Isopentenyl diphosphate <=> all-trans-Octaprenyl diphosphate + 5 Diphosphate (R09248, EC 2.5.1.90). Catalysed by octaprenyl-diphosphate synthase: ispB (LA6_000948).

## Modules complete in this genome
C10-C20 isoprenoid biosynthesis, bacteria (M00364)
C5 isoprenoid biosynthesis, non-mevalonate pathway (M00096)
